Photosynthesis > photophosphorylation > photosystem II > photosynthetic acclimation > acclimation factor activities
Olea europaea, MapMan bin assignment (PLAZA 5.0)

Identifier: 1.1.1.5.5
Parent bin: Photosynthesis > photophosphorylation > photosystem II > photosynthetic acclimation
Child terms with annotated genes: Photosynthesis > photophosphorylation > photosystem II > photosynthetic acclimation > acclimation factor activities > acclimation factor (MPH2) (2); Photosynthesis > photophosphorylation > photosystem II > photosynthetic acclimation > acclimation factor activities > acclimation factor (APE) (1); Photosynthesis > photophosphorylation > photosystem II > photosynthetic acclimation > acclimation factor activities > light-responsive regulatory protein (SEP) (6)

Photosynthesis > photophosphorylation > photosystem II > photosynthetic acclimation > acclimation factor activities > acclimation factor (MPH2) (2):
- Oeu038255.2
- Oeu052179.2

Photosynthesis > photophosphorylation > photosystem II > photosynthetic acclimation > acclimation factor activities > acclimation factor (APE) (1):
Oeu030760.1

Photosynthesis > photophosphorylation > photosystem II > photosynthetic acclimation > acclimation factor activities > light-responsive regulatory protein (SEP) (6):
Oeu030683.1 Oeu058831.1 Oeu010393.1 Oeu044824.1 Oeu018599.1 Oeu028373.1
